Organism: Oryza sativa Japonica Group
Source: MapMan bin assignment (MapMan store resource 541)

Genes assigned to this bin (1):
- LOC4340150 (uncharacterized LOC4340150)

MapMan bin: Cell division > DNA replication > organelle machinery > genome stability maintenance > RecA-activity effector (RadA)
Identifier: 13.1.6.8.4
Parent bin: Cell division > DNA replication > organelle machinery > genome stability maintenance
